Organism: Thermomonas hydrothermalis. Proteins placed by automatic annotation (unreviewed entries).

Sub-pathway: 3-deoxy-D-manno-octulosonate from D-ribulose 5-phosphate
Step 2 of 3: 3-deoxy-8-phosphooctulonate synthase (EC 2.5.1.55). Genes: kdsA (SAMN02745204_00040, A0A1M4S5L4)
  D-arabinose 5-phosphate + phosphoenolpyruvate + H2O = 3-deoxy-alpha-D-manno-2-octulosonate-8-phosphate + phosphate [RHEA:14053]

Pathway: 3-deoxy-D-manno-octulosonate biosynthesis (carbohydrate biosynthesis) in Thermomonas hydrothermalis.
